Glutamine biosynthesis I

Organism: Fragaria vesca
Source: Plant Reactome R-FVE-1119293; GO: L-glutamine biosynthetic process (GO:1901704)

Inferred computationally, by protein orthology, from the curated rice pathway; names of forms and residue numbers follow that pathway's proteins.

Parent pathway: Amino acid biosynthesis

Steps (the source gives no order):

Reaction 1: Formation of L-Gln from L-Glu in cytosol
Inputs: NH3 + ATP + L-Glu
Outputs: ADP + L-Gln + Pi
Location: cytosol
Catalyst: Homologues of glutamate-ammonia ligase, glutamine synthetase activity (EC 6.3.1.2)
Where:
  L-Glu = L-glutamate(1-)
  L-Gln = L-glutamine zwitterion
  Homologues of glutamate-ammonia ligase = any of mrna04994.1-v1.0-hybrid, mrna00821.1-v1.0-hybrid, mrna09347.1-v1.0-hybrid, mrna30512.1-v1.0-hybrid
Leads on, in another pathway, to: L-glutamine+2-oxaloglutarate+ 2 reduced ferredoxins->2 L-glutamate+2 oxidized ferredoxins (in Glutamate biosynthesis V); glutamate synthesis (NADH dependent) plastidic (in Glutamate biosynthesis IV)

Reaction 2: Formation of L-Gln from L-Glu in plastid
Inputs: ATP + L-Glu + NH3
Outputs: ADP + L-Gln + Pi
Location: plastid stroma
Catalyst: mrna06119.1-v1.0-hybrid, glutamine synthetase activity (EC 6.3.1.2)
Leads on, in another pathway, to: Conversion of L-Gln to L-Glu catalyzed by NADH-GOGAT (in Ammonia assimilation cycle); Conversion of L-Gln to L-Glu catalyzed by Fd-GOGAT (in Ammonia assimilation cycle)

Genes (5): mrna00821.1-v1.0-hybrid, mrna04994.1-v1.0-hybrid, mrna06119.1-v1.0-hybrid, mrna09347.1-v1.0-hybrid, mrna30512.1-v1.0-hybrid